Organism: Humibacter BT305, genome GCA_003347035.1 (Actinomycetota); 17 of 20 orthologous groups of one pathway present.

- PurF, Glutamine phosphoribosylpyrophosphate amidotransferase (COG0034; EC 2.4.2.14): DVJ78_05995 (AXH35026.1, 485 aa)
  5-phospho-beta-D-ribosylamine + L-glutamate + diphosphate = 5-phospho-alpha-D-ribose 1-diphosphate + L-glutamine + H2O
- PurD, Phosphoribosylamine-glycine ligase (COG0151; EC 6.3.4.13): DVJ78_06075 (AXH37192.1, 452 aa)
  5-phospho-beta-D-ribosylamine + glycine + ATP = N(1)-(5-phospho-beta-D-ribosyl)glycinamide + ADP + phosphate + H(+)
- PurN, Folate-dependent phosphoribosylglycinamide formyltransferase (COG0299; EC 2.1.2.2): DVJ78_15810 (AXH37409.1, 197 aa)
  N(1)-(5-phospho-beta-D-ribosyl)glycinamide + (6R)-10-formyltetrahydrofolate = N(2)-formyl-N(1)-(5-phospho-beta-D-ribosyl)glycinamide + (6S)-5,6,7,8-tetrahydrofolate + H(+)
- PurU, Formyltetrahydrofolate hydrolase (COG0788; EC 3.5.1.10): DVJ78_15695 (AXH36661.1, 313 aa)
  (6R)-10-formyltetrahydrofolate + H2O = (6S)-5,6,7,8-tetrahydrofolate + formate + H(+)
- PurL1, Phosphoribosylformylglycinamidine (FGAM) synthase, synthetase domain (COG0046; EC 6.3.5.3): DVJ78_04750 (AXH34811.1, 791 aa)
  N(2)-formyl-N(1)-(5-phospho-beta-D-ribosyl)glycinamide + L-glutamine + ATP + H2O = 2-formamido-N(1)-(5-O-phospho-beta-D-ribosyl)acetamidine + L-glutamate + ADP + phosphate + H(+)
- PurL2, Phosphoribosylformylglycinamidine (FGAM) synthase, glutamine amidotransferase domain (COG0047; EC 6.3.5.3): DVJ78_05780 (AXH34986.1, 232 aa)
  N(2)-formyl-N(1)-(5-phospho-beta-D-ribosyl)glycinamide + L-glutamine + ATP + H2O = 2-formamido-N(1)-(5-O-phospho-beta-D-ribosyl)acetamidine + L-glutamate + ADP + phosphate + H(+)
- PurS, Phosphoribosylformylglycinamidine (FGAM) synthase, PurS subunit (COG1828; EC 6.3.5.3): DVJ78_05785 (AXH34987.1, 89 aa)
  N(2)-formyl-N(1)-(5-phospho-beta-D-ribosyl)glycinamide + L-glutamine + ATP + H2O = 2-formamido-N(1)-(5-O-phospho-beta-D-ribosyl)acetamidine + L-glutamate + ADP + phosphate + H(+)
- PurM, Phosphoribosylaminoimidazole (AIR) synthetase (COG0150; EC 6.3.3.1): DVJ78_06025 (AXH35031.1, 367 aa)
  2-formamido-N(1)-(5-O-phospho-beta-D-ribosyl)acetamidine + ATP = 5-amino-1-(5-phospho-beta-D-ribosyl)imidazole + ADP + phosphate + H(+)
- PurK, Phosphoribosylaminoimidazole carboxylase (NCAIR synthetase) (COG0026; EC 6.3.4.18): DVJ78_07890 (AXH35337.1, 377 aa)
  5-amino-1-(5-phospho-beta-D-ribosyl)imidazole + hydrogencarbonate + ATP = 5-carboxyamino-1-(5-phospho-D-ribosyl)imidazole + ADP + phosphate + 2 H(+)
- PurE, Phosphoribosylcarboxyaminoimidazole (NCAIR) mutase (COG0041; EC 5.4.99.18): DVJ78_07895 (AXH35338.1, 155 aa)
  5-carboxyamino-1-(5-phospho-D-ribosyl)imidazole + H(+) = 5-amino-1-(5-phospho-D-ribosyl)imidazole-4-carboxylate
- PurC, Phosphoribosylaminoimidazole-succinocarboxamide (SAICAR) synthase (COG0152; EC 6.3.2.6): DVJ78_06070 (AXH35037.1, 317 aa)
  5-amino-1-(5-phospho-D-ribosyl)imidazole-4-carboxylate + L-aspartate + ATP = (2S)-2-[5-amino-1-(5-phospho-beta-D-ribosyl)imidazole-4-carboxamido]succinate + ADP + phosphate + 2 H(+)
- PurB, Adenylosuccinate lyase (COG0015; EC 4.3.2.2): DVJ78_02765 (AXH34482.1, 460 aa)
  (1) N(6)-(1,2-dicarboxyethyl)-AMP = fumarate + AMP. (2) (2S)-2-[5-amino-1-(5-phospho-beta-D-ribosyl)imidazole-4-carboxamido]succinate = 5-amino-1-(5-phospho-beta-D-ribosyl)imidazole-4-carboxamide + fumarate
- PurH, Phosphoribosylaminoimidazolecarboxamide formyltransferase (AICAR transformylase) (COG0138; EC 2.1.2.3): DVJ78_15805 (AXH36679.1, 538 aa)
  (6R)-10-formyltetrahydrofolate + 5-amino-1-(5-phospho-beta-D-ribosyl)imidazole-4-carboxamide = 5-formamido-1-(5-phospho-D-ribosyl)imidazole-4-carboxamide + (6S)-5,6,7,8-tetrahydrofolate
- PurA, Adenylosuccinate synthase (COG0104; EC 6.3.4.4): DVJ78_04645 (AXH34793.1, 428 aa)
  IMP + L-aspartate + GTP = N(6)-(1,2-dicarboxyethyl)-AMP + GDP + phosphate + 2 H(+)
- GuaB, IMP dehydrogenase/GMP reductase (COG0516; EC 1.1.1.205): DVJ78_10345 (AXH35748.1, 479 aa), DVJ78_15895 (AXH36695.1, 372 aa), DVJ78_15905 (AXH36697.1, 499 aa)
  IMP + NAD(+) + H2O = XMP + NADH + H(+)
- GuaA1, GMP synthase, glutamine amidotransferase domain (COG0518; EC 6.3.5.2): DVJ78_15865 (AXH37410.1, 537 aa), DVJ78_17550 (AXH36977.1, 242 aa)
  XMP + L-glutamine + ATP + H2O = GMP + L-glutamate + AMP + diphosphate + 2 H(+)
- GuaA2, GMP synthase, PP-ATPase domain/subunit (COG0519; EC 6.3.5.2): DVJ78_15865 (AXH37410.1, 537 aa)
  XMP + L-glutamine + ATP + H2O = GMP + L-glutamate + AMP + diphosphate + 2 H(+)
Not found in this genome: PurT (COG0027), PurP (COG1759), PurO (COG3363)

Pathway or system: Purine biosynthesis.
